Thiamine diphosphate biosynthesis in Barrientosiimonas humi

Class: Cofactor biosynthesis. Proteins placed by automatic annotation (unreviewed entries).

Sub-pathway: 4-amino-2-methyl-5-diphosphomethylpyrimidine from 5-amino-1-(5-phospho-D-ribosyl)imidazole
Step 2 of 3: hydroxymethylpyrimidine kinase (EC 2.7.1.49); phosphooxymethylpyrimidine kinase (EC 2.7.4.7). Genes: FB554_2012 (A0A542XDF8)
  4-amino-5-hydroxymethyl-2-methylpyrimidine + ATP = 4-amino-2-methyl-5-(phosphooxymethyl)pyrimidine + ADP + H(+) [RHEA:23096]
  4-amino-2-methyl-5-(phosphooxymethyl)pyrimidine + ATP = 4-amino-2-methyl-5-(diphosphooxymethyl)pyrimidine + ADP [RHEA:19893]

Sub-pathway: thiamine phosphate from 4-amino-2-methyl-5-diphosphomethylpyrimidine and 4-methyl-5-(2-phosphoethyl)-thiazole
Step 1 of 1: thiamine phosphate synthase (EC 2.5.1.3). Genes: thiE (FB554_2013, A0A542XDF6)
  4-methyl-5-(2-phosphooxyethyl)-thiazole + 4-amino-2-methyl-5-(diphosphooxymethyl)pyrimidine + H(+) = thiamine phosphate + diphosphate [RHEA:22328]
  2-[(2R,5Z)-2-carboxy-4-methylthiazol-5(2H)-ylidene]ethyl phosphate + 4-amino-2-methyl-5-(diphosphooxymethyl)pyrimidine + 2 H(+) = thiamine phosphate + CO2 + diphosphate [RHEA:47844]
  2-(2-carboxy-4-methylthiazol-5-yl)ethyl phosphate + 4-amino-2-methyl-5-(diphosphooxymethyl)pyrimidine + 2 H(+) = thiamine phosphate + CO2 + diphosphate [RHEA:47848]
Step 1 of 1: thiamine phosphate synthase (EC 2.5.1.3). Genes: thiE (FB554_3156, A0A542XGL2)
  2-(2-carboxy-4-methylthiazol-5-yl)ethyl phosphate + 4-amino-2-methyl-5-(diphosphooxymethyl)pyrimidine + 2 H(+) = thiamine phosphate + CO2 + diphosphate [RHEA:47848]
  4-methyl-5-(2-phosphooxyethyl)-thiazole + 4-amino-2-methyl-5-(diphosphooxymethyl)pyrimidine + H(+) = thiamine phosphate + diphosphate [RHEA:22328]
  2-[(2R,5Z)-2-carboxy-4-methylthiazol-5(2H)-ylidene]ethyl phosphate + 4-amino-2-methyl-5-(diphosphooxymethyl)pyrimidine + 2 H(+) = thiamine phosphate + CO2 + diphosphate [RHEA:47844]

Sub-pathway: thiamine diphosphate from thiamine phosphate
Step 1 of 1: thiamine-phosphate kinase (EC 2.7.4.16). Genes: thiL (FB554_1919, A0A542XD61)
  thiamine phosphate + ATP = thiamine diphosphate + ADP [RHEA:15913]

Not placed at a step:
Member: glycine oxidase (EC 1.4.3.19). Genes: FB554_3157 (A0A542XGM1)
  glycine + O2 + H2O = glyoxylate + H2O2 + NH4(+) [RHEA:11532]
Member: phosphomethylpyrimidine synthase (EC 4.1.99.17). Genes: thiC (FB554_1171, A0A542XB41)
  5-amino-1-(5-phospho-beta-D-ribosyl)imidazole + S-adenosyl-L-methionine = 4-amino-2-methyl-5-(phosphooxymethyl)pyrimidine + CO + 5'-deoxyadenosine + formate + L-methionine + 3 H(+) [RHEA:24840]
Member: thiazole synthase (EC 2.8.1.10). Genes: thiG (FB554_3159, A0A542XGL6)
  [ThiS sulfur-carrier protein]-C-terminal-Gly-aminoethanethioate + 2-iminoacetate + 1-deoxy-D-xylulose 5-phosphate = [ThiS sulfur-carrier protein]-C-terminal Gly-Gly + 2-[(2R,5Z)-2-carboxy-4-methylthiazol-5(2H)-ylidene]ethyl phosphate + 2 H2O + H(+) [RHEA:26297]
Member: aminopyrimidine aminohydrolase (EC 3.5.99.2). Genes: FB554_1900 (A0A542XD53)
  4-amino-5-aminomethyl-2-methylpyrimidine + H2O = 4-amino-5-hydroxymethyl-2-methylpyrimidine + NH4(+) [RHEA:31799]
  thiamine + H2O = 5-(2-hydroxyethyl)-4-methylthiazole + 4-amino-5-hydroxymethyl-2-methylpyrimidine + H(+) [RHEA:17509]
